Cell cycle organisation > mitosis and meiosis > chromosome segregation > centromere assembly and maintenance > histone H3 variant (CENH3)
Aquilegia oxysepala, MapMan bin assignment (PLAZA 5.0)

Identifier: 13.3.2.2.3
Parent bin: Cell cycle organisation > mitosis and meiosis > chromosome segregation > centromere assembly and maintenance

Genes assigned to this bin (2):
- Aqoxy7G00113
- Aqoxy7G00135
